Lipids in Nitritalea halalkaliphila LW7
Subsystem of EMBL GEMs Nitritalea halalkaliphila LW7, a genome-scale metabolic model of Nitritalea halalkaliphila LW7. It holds 5 reactions and 4 genes.
The model file names no subsystems; reactions are grouped by the subsystem or pathway that their identifiers have in BiGG, VMH, KEGG or MetaCyc, so a group may be only a fragment of its pathway.

reaction | equation | compartment | EC | gene rule | PMID
ACACT5r_1: Acetyl CoA C acyltransferase  decanoyl CoA | Acetyl-CoA + Decanoyl CoA <-> 3-Oxododecanoyl-CoA + Coenzyme A | cytosol | 2.3.1.16 | - | -
ACOAD20: Acyl CoA dehydrogenase  2 methylbutnoyl CoA | O2 + 2 2-Methylbutanoyl-CoA -> 2 H2O + 2 Trans-2-Methylbut-2-enoyl-CoA | cytosol | 1.3.99.2 | - | -
ACOAD4_1: Acyl CoA dehydrogenase  decanoyl CoA | Nicotinamide adenine dinucleotide + Decanoyl CoA <-> Trans-Dec-2-enoyl-CoA + H+ + Nicotinamide adenine dinucleotide - reduced | cytosol | 1.1.1, 1.3.99.3 | WP_009055173.1 | -
HACOADr: 3 hydroxyacyl CoA dehydrogenase | Nicotinamide adenine dinucleotide + 3-Hydroxy-2-methylpropanoate -> H+ + Nicotinamide adenine dinucleotide - reduced + S Methylmalonate semialdehyde | cytosol | - | WP_009054285.1 | -
KAS2: B-ketoacyl synthetase (n-C14:0) | Acetyl-CoA + 17 H+ + 6 Malonyl-CoA + 12 Nicotinamide adenine dinucleotide phosphate - reduced -> 6 CO2 + 7 Coenzyme A + 5 H2O + 12 Nicotinamide adenine dinucleotide phosphate + Tetradecanoate (n-C14:0) | cytosol | 2.3.1.41 | WP_009053131.1 and WP_009055229.1 | -

Genes: WP_009055173.1, WP_009054285.1, WP_009053131.1, WP_009055229.1